ecModel_batch (Yeast-Species-GEMs, ec_Tetrapisispora_phaffii_GEM): Reactions with no subsystem (part 6 of 16)
Organism: Tetrapisispora phaffii
3287 reactions and 553 genes.

1020. cardiolipin (1-18:1, 2-18:1, 3-16:0, 4-18:1) [mitochondrial membrane] SLIME rxn
   cardiolipin (1-18:1, 2-18:1, 3-16:0, 4-18:1) [mitochondrial membrane] → 1.434 cardiolipin backbone [mitochondrial membrane] + 0.256429 C16:0 chain [cytoplasm] + 0.8474 C18:1 chain [cytoplasm]

1021. cardiolipin (1-18:1, 2-18:1, 3-16:1, 4-18:1) [mitochondrial membrane] SLIME rxn
   cardiolipin (1-18:1, 2-18:1, 3-16:1, 4-18:1) [mitochondrial membrane] → 1.42997 cardiolipin backbone [mitochondrial membrane] + 0.254413 C16:1 chain [cytoplasm] + 0.8474 C18:1 chain [cytoplasm]

1022. cardiolipin (1-16:0, 2-16:1, 3-18:1, 4-18:1) [mitochondrial membrane] SLIME rxn
   cardiolipin (1-16:0, 2-16:1, 3-18:1, 4-18:1) [mitochondrial membrane] → 1.40393 cardiolipin backbone [mitochondrial membrane] + 0.256429 C16:0 chain [cytoplasm] + 0.254413 C16:1 chain [cytoplasm] + 0.564934 C18:1 chain [cytoplasm]

1023. cardiolipin (1-16:1, 2-16:1, 3-18:1, 4-18:1) [mitochondrial membrane] SLIME rxn
   cardiolipin (1-16:1, 2-16:1, 3-18:1, 4-18:1) [mitochondrial membrane] → 1.40191 cardiolipin backbone [mitochondrial membrane] + 0.508826 C16:1 chain [cytoplasm] + 0.564934 C18:1 chain [cytoplasm]

1024. cardiolipin (1-18:0, 2-16:1, 3-18:1, 4-18:1) [mitochondrial membrane] SLIME rxn
   cardiolipin (1-18:0, 2-16:1, 3-18:1, 4-18:1) [mitochondrial membrane] → 1.43198 cardiolipin backbone [mitochondrial membrane] + 0.254413 C16:1 chain [cytoplasm] + 0.284483 C18:0 chain [cytoplasm] + 0.564934 C18:1 chain [cytoplasm]

1025. cardiolipin (1-18:1, 2-16:1, 3-18:1, 4-18:1) [mitochondrial membrane] SLIME rxn
   cardiolipin (1-18:1, 2-16:1, 3-18:1, 4-18:1) [mitochondrial membrane] → 1.42997 cardiolipin backbone [mitochondrial membrane] + 0.254413 C16:1 chain [cytoplasm] + 0.8474 C18:1 chain [cytoplasm]

1026. cardiolipin (1-16:0, 2-18:1, 3-18:1, 4-18:1) [mitochondrial membrane] SLIME rxn
   cardiolipin (1-16:0, 2-18:1, 3-18:1, 4-18:1) [mitochondrial membrane] → 1.43198 cardiolipin backbone [mitochondrial membrane] + 0.256429 C16:0 chain [cytoplasm] + 0.8474 C18:1 chain [cytoplasm]

1027. cardiolipin (1-16:1, 2-18:1, 3-18:1, 4-18:1) [mitochondrial membrane] SLIME rxn
   cardiolipin (1-16:1, 2-18:1, 3-18:1, 4-18:1) [mitochondrial membrane] → 1.42997 cardiolipin backbone [mitochondrial membrane] + 0.254413 C16:1 chain [cytoplasm] + 0.8474 C18:1 chain [cytoplasm]

1028. ATP:alpha-D-galactose 1-phosphotransferase
   ATP + alpha-D-Galactose → ADP + alpha-D-galactose 1-phosphate + H+  (cytoplasm)
   Genes: GAL3 [YDR009W]

1029. Sodium transport ATPase 5 (EC 3.6.3.7)
   ATP [cytoplasm] + H2O [cytoplasm] + sodium [cytoplasm] → ADP [cytoplasm] + H+ [cytoplasm] + phosphate [cytoplasm] + sodium [extracellular]
   Genes: ENA5 [YDR038C] or ENA2 [YDR039C] or ENA1 [I2H4L6_TETBL]

1030. 2-O-(6-phospho-alpha-D-mannosyl)-D-glycerate 6-phosphomannohydrolase, EC 3.2.1.24
   H2O + 2-O-(6-phospho-alpha-D-mannosyl)-D-glycerate → D-mannose 6-phosphate + D-Glycerate  (vacuole)
   Genes: AMS1 [I2GZ85_TETBL]

1031. D-mannose 6-phosphate transport (reversible)
   D-mannose 6-phosphate [vacuole] → D-mannose 6-phosphate [cytoplasm]

1032. D-mannose 6-phosphate transport
   D-mannose 6-phosphate [cytoplasm] → D-mannose 6-phosphate [vacuole]

1033. Mannose 6-phosphate transport via diffusion (extracellular to periplasm) (reversible)
   D-mannose 6-phosphate [cytoplasm] → D-mannose 6-phosphate [extracellular]

1034. Mannose 6-phosphate transport via diffusion (extracellular to periplasm)
   D-mannose 6-phosphate [extracellular] → D-mannose 6-phosphate [cytoplasm]

1035. Alpha-mannosidase (EC 3.2.1.24) (Alpha-D-mannoside mannohydrolase)
   H2O + alpha-D-mannoside → alpha-D-mannopyranose + non glycosylated sugar acceptor  (vacuole)
   Genes: AMS1 [I2GZ85_TETBL]

1036. nitric oxide, NADPH2:oxygen oxidoreductase, EC 1.14.12.17
   NADH + 2 oxygen + 2 nitric oxide → H+ + NAD + 2 nitrate  (cytoplasm)
   Genes: YHB1 [I2GZK4_TETBL]

1037. Flavohemoprotein (EC 1.14.12.17) (Flavohemoglobin) (Hemoglobin-like protein) (Nitric oxide dioxygenase) (NO oxygenase) (NOD)
   NADPH + 2 oxygen + 2 nitric oxide → H+ + NADP(+) + 2 nitrate  (cytoplasm)
   Genes: YHB1 [I2GZK4_TETBL]

1038. diphthine:ammonia ligase (AMP-forming), EC 6.3.1.14
   ammonium + ATP + Peptide diphthine → AMP + diphosphate + H+ + Peptide diphthamide  (cytoplasm)
   Genes: DPH6 [I2GVQ5_TETBL]

1039. Putative esterase YMR210W (EC 3.1.1.-)
   H2O + 1-oleoyl-sn-glycerol → glycerol + H+ + oleate  (cytoplasm)
   Genes: MGL2 [I2H2M1_TETBL]

1040. glycerol transport via channel
   glycerol [cytoplasm] → glycerol [extracellular]
   Genes: AQY3 [YFL054C] or FPS1 [I2H495_TETBL]

1041. glycerol transport
   glycerol [extracellular] + H+ [extracellular] → glycerol [cytoplasm] + H+ [cytoplasm]
   Genes: GUP1 [YGL084C] or GUP2 [I2GYZ5_TETBL]

1042. glycerol transport, lipid particle-cytoplasm (reversible)
   glycerol [cytoplasm] → glycerol [lipid particle]

1043. glycerol transport, lipid particle-cytoplasm
   glycerol [lipid particle] → glycerol [cytoplasm]

1044. oleate [cytoplasm] SLIME rxn
   oleate → 0.281459 fatty acid backbone + 0.282467 C18:1 chain  (cytoplasm)

1045. lipid backbone pseudoreaction
   0.0069103 1-phosphatidyl-1D-myo-inositol backbone + 0.0265829 ergosterol + 0.0068058 ergosterol ester backbone + 0.0014801 fatty acid backbone + 0.0059508 phosphatidyl-L-serine backbone + 0.025783 phosphatidylcholine backbone + 0.0069293 phosphatidylethanolamine backbone + 0.0068571 triglyceride backbone → lipid backbone  (cytoplasm)

1046. octadecenoate (n-C18:1) transport, cytoplasm-peroxisome
   oleate [cytoplasm] → oleate [peroxisome]
   Genes: PXA2 [I2H6Z5_TETBL] and PXA1 [I2H0U0_TETBL]

1047. octadecenoate (n-C18:1) transport, cytoplasm-peroxisome (reversible)
   oleate [peroxisome] → oleate [cytoplasm]
   Genes: PXA2 [I2H6Z5_TETBL] and PXA1 [I2H0U0_TETBL]

1048. oleate transport, cytoplasm-ER membrane
   oleate [cytoplasm] → oleate [endoplasmic reticulum membrane]

1049. oleate transport, cytoplasm-ER membrane (reversible)
   oleate [endoplasmic reticulum membrane] → oleate [cytoplasm]

1050. octadecenoate (n-C18:1) transport, cytoplasm-lipid particle
   oleate [cytoplasm] → oleate [lipid particle]

1051. octadecenoate (n-C18:1) transport, cytoplasm-lipid particle (reversible)
   oleate [lipid particle] → oleate [cytoplasm]

1052. oleate transport
   oleate [cytoplasm] → oleate [mitochondrion]

1053. oleate transport (reversible)
   oleate [mitochondrion] → oleate [cytoplasm]

1054. octadecenoate (n-C18:1) transport (reversible)
   oleate [cytoplasm] → oleate [extracellular]

1055. octadecenoate (n-C18:1) transport
   oleate [extracellular] → oleate [cytoplasm]

1056. oleate transport, cell envelope-cytoplasm (reversible)
   oleate [cytoplasm] → oleate [cell envelope]

1057. oleate transport, cell envelope-cytoplasm
   oleate [cell envelope] → oleate [cytoplasm]

1058. Iron sulfur cluster assembly protein 2, mitochondrial (Iron sulfur cluster scaffold protein 2)
   S-sulfanyl-[L-cysteine desulfurase] + [disordered-form [Fe-S] cluster scaffold protein] → S-sulfanyl-[cysteine desulfurase]-[disordered-form scaffold protein] complex  (mitochondrion)
   Genes: ISU2 [YOR226C] or ISU1 [I2H3D7_TETBL]

1059. Maltodextrin glucosidase (maltotriose), EC 3.2.1.20
   H2O + alpha-maltotriose → D-glucose + maltose  (extracellular)

1060. alpha-glucosidase (reversible), EC 3.2.1.20
   D-fructose + D-glucose → H2O + turanose  (extracellular)

1061. alpha-glucosidase, EC 3.2.1.20
   H2O + turanose → D-fructose + D-glucose  (extracellular)

1062. maltose transport
   H+ [extracellular] + maltose [extracellular] → H+ [cytoplasm] + maltose [cytoplasm]
   Genes: MAL31 [YBR298C] or MAL11 [YGR289C] or MPH3 [YJR160C]

1063. Pyrophosphate transport in via proton symport
   2 H+ [extracellular] + diphosphate [extracellular] → diphosphate [cytoplasm] + 2 H+ [cytoplasm]

1064. AMP transport in/out via proton symport
   H+ [extracellular] + AMP [extracellular] → AMP [cytoplasm] + H+ [cytoplasm]

1065. CMP transport in/out via proton symport
   H+ [extracellular] + CMP [extracellular] → CMP [cytoplasm] + H+ [cytoplasm]

1066. R06790
   H+ + phenylacetic acid → 4-hydroxyphenyl acetate  (cytoplasm)

1067. Dihydroxy-acid dehydratase, mitochondrial
   3-methyl-2-oxobutanoate → 3-hydroxy-3-methyl-2-oxobutanoate  (cytoplasm)

1068. Ketol-acid reductoisomerase, mitochondrial
   NADPH + 2-acetyllactic acid → H+ + NADP(+) + 3-hydroxy-3-methyl-2-oxobutanoate  (cytoplasm)

1069. a-galactosidase (stachyose), EC 3.2.1.22
   H2O + stachyose → D-galactose + raffinose  (cytoplasm)

1070. Probable metabolite transport protein YBR241C
   D-galactose [cytoplasm] → D-galactose [vacuole]
   Genes: YBR241C [I2GYU8_TETBL]

1071. Probable metabolite transport protein YBR241C (reversible)
   D-galactose [vacuole] → D-galactose [cytoplasm]
   Genes: YBR241C [I2GYU8_TETBL]

1072. phosphate transport
   phosphate [cytoplasm] → phosphate [Golgi]

1073. UDP transport
   UDP [cytoplasm] → UDP [Golgi]

1074. UDP transport
   UDP [cytoplasm] → UDP [nucleus]

1075. ATP transport, EC 2.7.4.6
   ATP [cytoplasm] + ADP [vacuole] → ADP [cytoplasm] + ATP [vacuole]

1076. ATP transport, EC 2.7.4.6
   ATP [cytoplasm] + ADP [endoplasmic reticulum membrane] → ADP [cytoplasm] + ATP [endoplasmic reticulum membrane]

1077. retinal:D+ oxidoreductase, EC 1.2.1.36
   H2O + NAD + all-trans-retinal → 2 H+ + NADH + all-trans-retinoate  (cytoplasm)
   Genes: I2GZS9_TETBL

1078. 4-Carboxymethylenebut-2-en-4-olide lactonohydrolase, EC 3.1.1.45
   H2O + 4-carboxylatomethylenebut-2-en-4-olide → H+ + maleylacetate  (cytoplasm)

1079. 4-carboxymethylenebut-2-en-4-olide lactonohydrolase, EC 3.1.1.45
   H2O + trans-4-carboxymethylenebut-2-en-4-olide → H+ + maleylacetate  (cytoplasm)

1080. MNXR100447
   ATP [cytoplasm] + glutathione [extracellular] + H2O [cytoplasm] → ADP [cytoplasm] + glutathione [cytoplasm] + H+ [cytoplasm] + phosphate [cytoplasm]
   Genes: STE6 [I2H0C2_TETBL]

1081. reduced glutathione via ABC system
   ATP [cytoplasm] + glutathione [cytoplasm] + H2O [cytoplasm] → ADP [cytoplasm] + glutathione [vacuole] + H+ [cytoplasm] + phosphate [cytoplasm]
   Genes: YCF1 [YDR135C]

1082. glutathione transport (reversible)
   glutathione [vacuole] → glutathione [cytoplasm]
   Genes: YCF1 [YDR135C] or BPT1 [YLL015W]

1083. glutathione transport
   glutathione [cytoplasm] → glutathione [vacuole]
   Genes: YCF1 [YDR135C] or BPT1 [YLL015W]

1084. Glutathione S-transferase 1 (EC 2.5.1.18) (GST-I)
   glutathione + RX → HX + R-S-glutathione  (cytoplasm)
   Genes: GTO3 [YMR251W] or ECM4 [YKR076W]

1085. Glutathione S-transferase 1 (EC 2.5.1.18) (GST-I) (reversible)
   HX + R-S-glutathione → glutathione + RX  (cytoplasm)
   Genes: GTO3 [YMR251W] or ECM4 [YKR076W]

1086. glutathione:dehydroascorbate oxidoreductase, EC 2.5.1.18, 1.8.5.1
   2 glutathione + dehydroascorbate → glutathione disulfide + ascorbate  (cytoplasm)
   Genes: ECM4 [YKR076W]

1087. glutathione:dehydroascorbate oxidoreductase (reversible), EC 2.5.1.18, 1.8.5.1
   glutathione disulfide + ascorbate → 2 glutathione + dehydroascorbate  (cytoplasm)
   Genes: ECM4 [YKR076W]

1088. glutathione transport
   glutathione [cytoplasm] → glutathione [endoplasmic reticulum]

1089. glutathione transport (reversible)
   glutathione [endoplasmic reticulum] → glutathione [cytoplasm]

1090. Glutathione-specific gamma-glutamylcyclotransferase (Gamma-GCG) (EC 4.3.2.-) (No1)
   glutathione + 1.1111e-07 prot_I2H520 → L-cysteinylglycine + 5-oxo-L-proline  (cytoplasm)
   Genes: GCG1 [I2H520_TETBL]

1091. 5-oxo-L-proline amidohydrolase (ATP-hydrolysing), EC 3.5.2.9
   ATP + 2 H2O + 5-oxo-L-proline → ADP + H+ + L-glutamate + phosphate  (cytoplasm)
   Genes: OXP1 [I2GUR1_TETBL]

1092. acetone,DPH:oxygen oxidoreductase (methyl acetate-forming), EC 1.14.13.226
   H+ + NADPH + oxygen + acetone → H2O + NADP(+) + methyl acetate  (cytoplasm)

1093. 2-Carboxy-2,5-dihydro-5-oxofuran-2-acetate lyase (decyclizing), EC 5.5.1.2
   2-(carboxymethyl)-5-oxo-2,5-dihydro-2-furoate → H+ + 3-carboxy-cis,cis-muconate  (cytoplasm)

1094. ATP synthase, EC 3.6.3.14
   ADP [mitochondrion] + 3 H+ [cytoplasm] + phosphate [mitochondrion] → ATP [mitochondrion] + 2 H+ [mitochondrion] + H2O [mitochondrion]

1095. ADP/ATP transporter (reversible)
   ADP [mitochondrion] + ATP [cytoplasm] → ADP [cytoplasm] + ATP [mitochondrion]
   Genes: PET9 [I2H7E0_TETBL] or AAC3 [YBR085W]

1096. ammonia transport (reversible)
   ammonium [cytoplasm] → ammonium [extracellular]
   Genes: ATO3 [I2GVA8_TETBL] or MEP1 [I2H1E1_TETBL] or MEP2 [I2GXT7_TETBL] or MEP3 [YPR138C]

1097. phosphate transport (reversible)
   H+ [cytoplasm] + phosphate [cytoplasm] → H+ [extracellular] + phosphate [extracellular]
   Genes: PHO87 [I2H1Z6_TETBL] or PHO90 [YJL198W] or PHO84 [I2GYD4_TETBL] or PHO91 [YNR013C]

1098. sodium proton antiporter (reversible)
   H+ [cytoplasm] + sodium [extracellular] → H+ [extracellular] + sodium [cytoplasm]
   Genes: NHX1 [I2H4P2_TETBL] or NHA1 [I2GVQ2_TETBL]

1099. water diffusion (reversible)
   H2O [cytoplasm] → H2O [extracellular]
   Genes: AQY1 [I2H8R6_TETBL]

1100. ADP transport (reversible)
   ADP [nucleus] → ADP [cytoplasm]

1101. ADP transport (reversible)
   ADP [endoplasmic reticulum] → ADP [cytoplasm]

1102. AMP transport (reversible)
   AMP [cytoplasm] → AMP [nucleus]

1103. ATP diffusion (reversible)
   ATP [nucleus] → ATP [cytoplasm]

1104. ATP transport (reversible)
   ATP [endoplasmic reticulum] → ATP [cytoplasm]

1105. CO2 transport (reversible)
   CO2 [endoplasmic reticulum] → CO2 [cytoplasm]

1106. CO2 transport (reversible)
   CO2 [cytoplasm] → CO2 [nucleus]

1107. CO2 transport (reversible)
   CO2 [peroxisome] → CO2 [cytoplasm]

1108. CO2 transport (reversible)
   CO2 [mitochondrion] → CO2 [cytoplasm]

1109. CO2 transport (reversible)
   CO2 [extracellular] → CO2 [cytoplasm]

1110. coenzyme A transport (reversible)
   CoA [endoplasmic reticulum] → CoA [cytoplasm]

1111. coenzyme A transport (reversible)
   CoA [nucleus] → CoA [cytoplasm]

1112. coenzyme A transport (reversible)
   CoA [cytoplasm] → CoA [peroxisome]

1113. diphosphate transport (reversible)
   diphosphate [peroxisome] → diphosphate [cytoplasm]

1114. GDP transport (reversible)
   GDP [cytoplasm] → GDP [Golgi]

1115. GDP transport (reversible)
   GDP [nucleus] → GDP [cytoplasm]

1116. H+ diffusion (reversible)
   H+ [endoplasmic reticulum] → H+ [cytoplasm]

1117. H+ diffusion (reversible)
   H+ [Golgi] → H+ [cytoplasm]

1118. H+ diffusion (reversible)
   H+ [lipid particle] → H+ [cytoplasm]

1119. H+ diffusion (reversible)
   H+ [nucleus] → H+ [cytoplasm]

1120. H+ diffusion (reversible)
   H+ [peroxisome] → H+ [cytoplasm]

1121. H+ diffusion (reversible)
   H+ [vacuole] → H+ [cytoplasm]

1122. hydrogen peroxide transport (reversible)
   hydrogen peroxide [nucleus] → hydrogen peroxide [cytoplasm]

1123. NADPH transport (reversible)
   NADPH [endoplasmic reticulum] → NADPH [cytoplasm]

1124. NH3 transport (reversible)
   ammonium [mitochondrion] → ammonium [cytoplasm]

1125. O2 transport (reversible)
   oxygen [endoplasmic reticulum] → oxygen [cytoplasm]

1126. O2 transport (reversible)
   oxygen [mitochondrion] → oxygen [cytoplasm]

1127. O2 transport (reversible)
   oxygen [cytoplasm] → oxygen [extracellular]

1128. O2 transport (reversible)
   oxygen [peroxisome] → oxygen [cytoplasm]

1129. phosphate transport (reversible)
   phosphate [vacuole] → phosphate [cytoplasm]
   Genes: PHO91 [YNR013C]

1130. pyrophosphate transport (reversible)
   diphosphate [mitochondrion] → diphosphate [cytoplasm]

1131. water diffusion (reversible)
   H2O [endoplasmic reticulum] → H2O [cytoplasm]
   Genes: AQY1 [I2H8R6_TETBL]

1132. water diffusion (reversible)
   H2O [Golgi] → H2O [cytoplasm]

1133. water diffusion (reversible)
   H2O [mitochondrion] → H2O [cytoplasm]

1134. water diffusion (reversible)
   H2O [nucleus] → H2O [cytoplasm]

1135. water diffusion (reversible)
   H2O [peroxisome] → H2O [cytoplasm]

1136. water diffusion (reversible)
   H2O [vacuole] → H2O [cytoplasm]

1137. coenzyme A: cytoplasm to LP (reversible)
   CoA [lipid particle] → CoA [cytoplasm]

1138. H+ transport, cytoplasm-ER membrane (reversible)
   H+ [endoplasmic reticulum membrane] → H+ [cytoplasm]

1139. H2O transport, cytoplasm-ER membrane (reversible)
   H2O [endoplasmic reticulum membrane] → H2O [cytoplasm]
   Genes: AQY1 [I2H8R6_TETBL]

1140. CO2 transport, cytoplasm-ER membrane (reversible)
   CO2 [endoplasmic reticulum membrane] → CO2 [cytoplasm]

1141. coenzyme A transport, cytoplasm-ER membrane (reversible)
   CoA [endoplasmic reticulum membrane] → CoA [cytoplasm]

1142. NADPH transport, cytoplasm-ER membrane (reversible)
   NADPH [endoplasmic reticulum membrane] → NADPH [cytoplasm]

1143. O2 transport, cytoplasm-ER membrane (reversible)
   oxygen [endoplasmic reticulum membrane] → oxygen [cytoplasm]

1144. NADH transport, cytoplasm-ER membrane (reversible)
   NADH [endoplasmic reticulum membrane] → NADH [cytoplasm]

1145. NAD transport, cytoplasm-ER membrane (reversible)
   NAD [endoplasmic reticulum membrane] → NAD [cytoplasm]

1146. diphosphate transport, cytoplasm-ER membrane (reversible)
   diphosphate [endoplasmic reticulum membrane] → diphosphate [cytoplasm]

1147. phosphate transport, cytoplasm-ER membrane (reversible)
   phosphate [endoplasmic reticulum membrane] → phosphate [cytoplasm]

1148. CMP transport, cytoplasm-ER membrane (reversible)
   CMP [endoplasmic reticulum membrane] → CMP [cytoplasm]

1149. ATP transport, cytoplasm-ER membrane (reversible)
   ATP [endoplasmic reticulum membrane] → ATP [cytoplasm]

1150. AMP transport, cytoplasm-ER membrane (reversible)
   AMP [endoplasmic reticulum membrane] → AMP [cytoplasm]

1151. NADPH transport, cytoplasm-lipid particle (reversible)
   NADPH [lipid particle] → NADPH [cytoplasm]

1152. ATP transport, cytoplasm-lipid particle (reversible)
   ATP [lipid particle] → ATP [cytoplasm]

1153. AMP transport, cytoplasm-lipid particle (reversible)
   AMP [lipid particle] → AMP [cytoplasm]

1154. diphosphate transport, cytoplasm-lipid particle (reversible)
   diphosphate [lipid particle] → diphosphate [cytoplasm]

1155. H2O transport, cytoplasm-lipid particle (reversible)
   H2O [lipid particle] → H2O [cytoplasm]

1156. ATP transport, cytoplasm-cell envelope (reversible)
   ATP [cell envelope] → ATP [cytoplasm]

1157. ADP transport, cytoplasm-cell envelope (reversible)
   ADP [cell envelope] → ADP [cytoplasm]

1158. H+ transport, cytoplasm-cell envelope (reversible)
   H+ [cell envelope] → H+ [cytoplasm]

1159. H2O transport, cytoplasm-cell envelope (reversible)
   H2O [cell envelope] → H2O [cytoplasm]
   Genes: AQY1 [I2H8R6_TETBL]

1160. phosphate transport, cytoplasm-cell envelope (reversible)
   phosphate [cell envelope] → phosphate [cytoplasm]
   Genes: PHO87 [I2H1Z6_TETBL] or PHO90 [YJL198W] or PHO84 [I2GYD4_TETBL]

1161. H2O transport, cytoplasm-vacuolar membrane (reversible)
   H2O [vacuolar membrane] → H2O [cytoplasm]

1162. phosphate transport, cytoplasm-vacuolar membrane (reversible)
   phosphate [vacuolar membrane] → phosphate [cytoplasm]
   Genes: PHO91 [YNR013C]

1163. H+ transport, cytoplasm-vacuolar membrane (reversible)
   H+ [vacuolar membrane] → H+ [cytoplasm]

1164. ATP transport, cytoplasm-vacuolar membrane (reversible)
   ATP [vacuolar membrane] → ATP [cytoplasm]

1165. ADP transport, cytoplasm-vacuolar membrane (reversible)
   ADP [vacuolar membrane] → ADP [cytoplasm]

1166. carbon dioxide transport, cytoplasm-vacuolar membrane (reversible)
   CO2 [vacuolar membrane] → CO2 [cytoplasm]

1167. H2O transport, cytoplasm-Golgi membrane (reversible)
   H2O [Golgi membrane] → H2O [cytoplasm]

1168. phosphate transport, cytoplasm-Golgi membrane (reversible)
   phosphate [Golgi membrane] → phosphate [cytoplasm]

1169. H+ transport, cytoplasm-Golgi membrane (reversible)
   H+ [Golgi membrane] → H+ [cytoplasm]

1170. carbon dioxide transport, cytoplasm-Golgi membrane (reversible)
   CO2 [Golgi membrane] → CO2 [cytoplasm]

1171. ATP transport, cytoplasm-Golgi membrane (reversible)
   ATP [Golgi membrane] → ATP [cytoplasm]

1172. ADP transport, cytoplasm-Golgi membrane (reversible)
   ADP [Golgi membrane] → ADP [cytoplasm]

1173. H2O transport, cytoplasm-mitochondrial membrane (reversible)
   H2O [mitochondrial membrane] → H2O [cytoplasm]

1174. carbon dioxide transport, cytoplasm-mitochondrial membrane (reversible)
   CO2 [mitochondrial membrane] → CO2 [cytoplasm]

1175. coenzyme A transport, mitochondrial membrane-cytoplasm (reversible)
   CoA [cytoplasm] → CoA [mitochondrial membrane]
   Genes: LEU5 [I2GZB5_TETBL]

1176. H+ transport, mitochondrion-mitochondrial membrane (reversible)
   H+ [mitochondrial membrane] → H+ [mitochondrion]

1177. CMP transport, mitochondrion-mitochondrial membrane (reversible)
   CMP [mitochondrial membrane] → CMP [mitochondrion]
   Genes: RIM2 [I2GYU1_TETBL]

1178. phosphate transport, mitochondrion-mitochondrial membrane (reversible)
   phosphate [mitochondrial membrane] → phosphate [mitochondrion]
   Genes: PIC2 [I2H3G1_TETBL] or MIR1 [I2H3A4_TETBL] or DIC1 [I2GW71_TETBL]

1179. diphosphate transport, mitochondrion-mitochondrial membrane (reversible)
   diphosphate [mitochondrial membrane] → diphosphate [mitochondrion]

1180. Pyrophosphate transport in via proton symport (reversible)
   diphosphate [cytoplasm] + 2 H+ [cytoplasm] → 2 H+ [extracellular] + diphosphate [extracellular]

1181. AMP transport in/out via proton symport (reversible)
   AMP [cytoplasm] + H+ [cytoplasm] → H+ [extracellular] + AMP [extracellular]

1182. CMP transport in/out via proton symport (reversible)
   CMP [cytoplasm] + H+ [cytoplasm] → H+ [extracellular] + CMP [extracellular]

1183. phosphate transport (reversible)
   phosphate [Golgi] → phosphate [cytoplasm]

1184. UDP transport (reversible)
   UDP [Golgi] → UDP [cytoplasm]

1185. UDP transport (reversible)
   UDP [nucleus] → UDP [cytoplasm]

1186. ATP transport (reversible), EC 2.7.4.6
   ADP [cytoplasm] + ATP [vacuole] → ATP [cytoplasm] + ADP [vacuole]

1187. ATP transport (reversible), EC 2.7.4.6
   ADP [cytoplasm] + ATP [endoplasmic reticulum membrane] → ATP [cytoplasm] + ADP [endoplasmic reticulum membrane]

1188. Urea amidohydrolase (reversible), EC 3.5.1.5
   2 ammonium + CO2 → 2 H+ + H2O + urea  (cytoplasm)

1189. urea hydro-lyase (cyanamide-forming), EC 4.2.1.69
   urea → H2O + Cyanamide  (cytoplasm)
   Genes: DDI2 [YFL061W]

1190. urea hydro-lyase (cyanamide-forming) (reversible), EC 4.2.1.69
   H2O + Cyanamide → urea  (cytoplasm)
   Genes: DDI2 [YFL061W]

1191. Urea amidohydrolase, EC 3.5.1.5
   2 H+ + H2O + urea → 2 ammonium + CO2  (cytoplasm)

1192. heme O monooxygenase (arm)
   heme o + NADH + oxygen → pmet_r_0530  (mitochondrion)
   Genes: COX15 [I2GX05_TETBL] or (ARH1 [I2GVB7_TETBL] and YAH1 [I2H6W6_TETBL])

1193. heme O monooxygenase (No1)
   pmet_r_0530 [mitochondrion] + 1.3643e-05 prot_I2GX05 [cytoplasm] → H2O [mitochondrion] + heme a [mitochondrion] + NAD [mitochondrion]
   Genes: COX15 [I2GX05_TETBL]

1194. heme a transport
   heme a [mitochondrion] → heme a [cytoplasm]

1195. heme a transport (reversible)
   heme a [cytoplasm] → heme a [mitochondrion]

1196. heme O monooxygenase (No2)
   1.3643e-05 prot_I2H6W6 [cytoplasm] + 1.3643e-05 prot_I2GVB7 [cytoplasm] + pmet_r_0530 [mitochondrion] → H2O [mitochondrion] + heme a [mitochondrion] + NAD [mitochondrion]
   Genes: ARH1 [I2GVB7_TETBL] and YAH1 [I2H6W6_TETBL]

1197. Polyphosphate phosphohydrolase (reversible) (arm)
   H+ + 2 phosphate → pmet_r_4333_REV  (cytoplasm)
   Genes: PPX1 [I2H590_TETBL] or PPN1 [I2H4P7_TETBL]

1198. Polyphosphate phosphohydrolase (reversible) (No1)
   1.8057e-09 prot_I2H590 + pmet_r_4333_REV → H2O + polyphosphate  (cytoplasm)
   Genes: PPX1 [I2H590_TETBL]

1199. Polyphosphate phosphohydrolase (arm)
   H2O + polyphosphate → pmet_r_4333  (cytoplasm)
   Genes: PPX1 [I2H590_TETBL] or PPN1 [I2H4P7_TETBL]

1200. Polyphosphate phosphohydrolase (No1)
   pmet_r_4333 + 1.8057e-09 prot_I2H590 → H+ + 2 phosphate  (cytoplasm)
   Genes: PPX1 [I2H590_TETBL]

1201. Polyphosphate phosphohydrolase (No2)
   pmet_r_4333 + 1.8057e-09 prot_I2H4P7 → H+ + 2 phosphate  (cytoplasm)
   Genes: PPN1 [I2H4P7_TETBL]

1202. Polyphosphate phosphohydrolase (reversible) (No2)
   1.8057e-09 prot_I2H4P7 + pmet_r_4333_REV → H2O + polyphosphate  (cytoplasm)
   Genes: PPN1 [I2H4P7_TETBL]

1203. draw_prot_I2GUL4
   54.6881 prot_pool → prot_I2GUL4  (cytoplasm)
   Genes: GPI18 [I2GUL4_TETBL]

1204. draw_prot_I2GUR9
   38.9452 prot_pool → prot_I2GUR9  (cytoplasm)
   Genes: RAM2 [I2GUR9_TETBL]

1205. draw_prot_I2GUT2
   16.9051 prot_pool → prot_I2GUT2  (cytoplasm)
   Genes: YNK1 [I2GUT2_TETBL]

1206. draw_prot_I2GUZ1
   58.375 prot_pool → prot_I2GUZ1  (cytoplasm)
   Genes: HEM1 [I2GUZ1_TETBL]

1207. draw_prot_I2GUZ4
   40.5761 prot_pool → prot_I2GUZ4  (cytoplasm)
   Genes: LYS4 [I2GUZ4_TETBL]

1208. draw_prot_I2GV13
   21.6096 prot_pool → prot_I2GV13  (cytoplasm)
   Genes: YDR248C [I2GV13_TETBL]

1209. ATP:D-Gluconate 6-phosphotransferase (No1)
   ATP + D-gluconate + 2.924e-05 prot_I2GV13 → 6-phospho-D-gluconate + ADP + H+  (cytoplasm)
   Genes: YDR248C [I2GV13_TETBL]

1210. ATP:D-Gluconate 6-phosphotransferase, EC 2.7.1.12
   6-phospho-D-gluconate + ADP + H+ → ATP + D-gluconate  (cytoplasm)

1211. 6-phosphogluconate phosphatase, EC 3.1.3.-, 3.1.3.2, 3.1.3.29
   6-phospho-D-gluconate → phosphate + D-gluconate  (cytoplasm)

1212. 6-Phospho-D-gluconate transport in/out via proton symport (reversible)
   6-phospho-D-gluconate [cytoplasm] + H+ [cytoplasm] → H+ [extracellular] + 6-phospho-D-gluconate [extracellular]

1213. 6-Phospho-D-gluconate transport in/out via proton symport
   H+ [extracellular] + 6-phospho-D-gluconate [extracellular] → 6-phospho-D-gluconate [cytoplasm] + H+ [cytoplasm]

1214. draw_prot_I2GV31
   38.8787 prot_pool → prot_I2GV31  (cytoplasm)
   Genes: ARO4 [I2GV31_TETBL]

1215. draw_prot_I2GVB5
   62.308 prot_pool → prot_I2GVB5  (cytoplasm)
   Genes: ADE2 [I2GVB5_TETBL]

1216. draw_prot_I2GVB7
   57.4599 prot_pool → prot_I2GVB7  (cytoplasm)
   Genes: ARH1 [I2GVB7_TETBL]

1217. 3-hexaprenyl-4,5-dihydroxybenzoate hydroxylase (No2)
   pmet_r_0043 + 1.3643e-05 prot_I2GVB7 → 3-hexaprenyl-4,5-dihydroxybenzoic acid  (cytoplasm)
   Genes: ARH1 [I2GVB7_TETBL]

1218. 3-hexaprenyl-4,5-dihydroxybenzoate transport
   3-hexaprenyl-4,5-dihydroxybenzoic acid [cytoplasm] → 3-hexaprenyl-4,5-dihydroxybenzoic acid [mitochondrion]

1219. 3-hexaprenyl-4,5-dihydroxybenzoate transport (reversible)
   3-hexaprenyl-4,5-dihydroxybenzoic acid [mitochondrion] → 3-hexaprenyl-4,5-dihydroxybenzoic acid [cytoplasm]

1220. draw_prot_I2GVC2
   28.0451 prot_pool → prot_I2GVC2  (cytoplasm)
   Genes: CAT5 [I2GVC2_TETBL]

1221. draw_prot_I2GVF4
   34.71 prot_pool → prot_I2GVF4  (cytoplasm)
   Genes: IPK1 [I2GVF4_TETBL]

1222. draw_prot_I2GVG0
   85.3669 prot_pool → prot_I2GVG0  (cytoplasm)
   Genes: ERG7 [I2GVG0_TETBL]

1223. draw_prot_I2GVT6
   70.394 prot_pool → prot_I2GVT6  (cytoplasm)
   Genes: PDE2 [I2GVT6_TETBL]

1224. draw_prot_I2GVU3
   54.567 prot_pool → prot_I2GVU3  (cytoplasm)
   Genes: PYK2 [I2GVU3_TETBL]

1225. draw_prot_I2GVV0
   106.274 prot_pool → prot_I2GVV0  (cytoplasm)
   Genes: ALA1 [I2GVV0_TETBL]

1226. draw_prot_I2GVW1
   54.5525 prot_pool → prot_I2GVW1  (cytoplasm)
   Genes: GSH2 [I2GVW1_TETBL]

1227. draw_prot_I2GVZ6
   54.8612 prot_pool → prot_I2GVZ6  (cytoplasm)
   Genes: EMI2 [I2GVZ6_TETBL]

1228. ATP:D-glucose 6-phosphotransferase (No1)
   ATP + D-glucose + 4.9781e-06 prot_I2GVZ6 → ADP + D-glucose 6-phosphate  (cytoplasm)
   Genes: EMI2 [I2GVZ6_TETBL]

1229. D-glucose 6-phosphate transport (reversible)
   D-glucose 6-phosphate [cytoplasm] → D-glucose 6-phosphate [extracellular]

1230. D-glucose 6-phosphate transport
   D-glucose 6-phosphate [extracellular] → D-glucose 6-phosphate [cytoplasm]

1231. draw_prot_I2GVZ9
   13.247 prot_pool → prot_I2GVZ9  (cytoplasm)
   Genes: GRX2 [I2GVZ9_TETBL]

1232. draw_prot_I2GW23
   181.737 prot_pool → prot_I2GW23  (cytoplasm)
   Genes: ATG26 [I2GW23_TETBL]

1233. draw_prot_I2GW56
   52.5789 prot_pool → prot_I2GW56  (cytoplasm)
   Genes: COQ6 [I2GW56_TETBL]

1234. draw_prot_I2GWF6
   161.569 prot_pool → prot_I2GWF6  (cytoplasm)
   Genes: VPS15 [I2GWF6_TETBL]

1235. draw_prot_I2GWG2
   56.3945 prot_pool → prot_I2GWG2  (cytoplasm)
   Genes: URK1 [I2GWG2_TETBL]

1236. draw_prot_I2GWG4
   36.4589 prot_pool → prot_I2GWG4  (cytoplasm)
   Genes: GLO1 [I2GWG4_TETBL]

1237. draw_prot_I2GWH2
   27.9584 prot_pool → prot_I2GWH2  (cytoplasm)
   Genes: STE14 [I2GWH2_TETBL]

1238. draw_prot_I2GWJ1
   86.7534 prot_pool → prot_I2GWJ1  (cytoplasm)
   Genes: PLC1 [I2GWJ1_TETBL]

1239. draw_prot_I2GWM7
   46.1954 prot_pool → prot_I2GWM7  (cytoplasm)
   Genes: PBN1 [I2GWM7_TETBL]

1240. draw_prot_I2GWN7
   31.2325 prot_pool → prot_I2GWN7  (cytoplasm)
   Genes: POF1 [I2GWN7_TETBL]

1241. draw_prot_I2GWV3
   30.0229 prot_pool → prot_I2GWV3  (cytoplasm)
   Genes: SLC1 [I2GWV3_TETBL]

1242. draw_prot_I2GWW9
   54.2558 prot_pool → prot_I2GWW9  (cytoplasm)
   Genes: ADE13 [I2GWW9_TETBL]

1243. draw_prot_I2GWX5
   44.3822 prot_pool → prot_I2GWX5  (cytoplasm)
   Genes: ILV5 [I2GWX5_TETBL]

1244. draw_prot_I2GWX7
   36.9979 prot_pool → prot_I2GWX7  (cytoplasm)
   Genes: TAL1 [I2GWX7_TETBL]

1245. draw_prot_I2GX01
   21.2167 prot_pool → prot_I2GX01  (cytoplasm)
   Genes: HAM1 [I2GX01_TETBL]

1246. nucleoside-triphosphate diphosphohydrolase (No1)
   H2O + ribonucleoside 5'-triphosphate + 6.1866e-07 prot_I2GX01 → diphosphate + H+ + ribonucleoside 5'-phosphate  (cytoplasm)
   Genes: HAM1 [I2GX01_TETBL]

1247. dTTP diphosphohydrolase (No1)
   dTTP + H2O + 6.1866e-07 prot_I2GX01 → diphosphate + dTMP + H+  (cytoplasm)
   Genes: HAM1 [I2GX01_TETBL]

1248. 5'-nucleotidase (dTMP)
   dTMP + H2O → phosphate + thymidine  (cytoplasm)

1249. thymidine kinase (ATP:thymidine)
   ATP + thymidine → ADP + dTMP + H+  (cytoplasm)

1250. thymidine transport (reversible)
   thymidine [cytoplasm] → thymidine [extracellular]

1251. thymidine transport
   thymidine [extracellular] → thymidine [cytoplasm]

1252. Inosine triphosphate pyrophosphatase (ITPase) (Inosine triphosphatase) (EC 3.6.1.9) (Hydroxylaminopurine sensitivity protein 1) (Non-canonical purine NTP pyrophosphatase) (Non-standard purine NTP pyrophosphatase) (Nucleoside-triphosphate diphosphatase) (Nucleoside-triphosphate pyrophosphatase) (NTPase) (No1)
   H2O + 2'-deoxyribonucleoside 5'-triphosphate + 6.1866e-07 prot_I2GX01 → diphosphate + H+ + 2'-deoxyribonucleoside 5'-phosphate  (cytoplasm)
   Genes: HAM1 [I2GX01_TETBL]

1253. Inosine triphosphate pyrophosphatase (ITPase) (Inosine triphosphatase) (EC 3.6.1.9) (Hydroxylaminopurine sensitivity protein 1) (Non-canonical purine NTP pyrophosphatase) (Non-standard purine NTP pyrophosphatase) (Nucleoside-triphosphate diphosphatase) (Nucleoside-triphosphate pyrophosphatase) (NTPase) (reversible) (No1)
   diphosphate + H+ + 2'-deoxyribonucleoside 5'-phosphate + 3.5162e-06 prot_I2GX01 → H2O + 2'-deoxyribonucleoside 5'-triphosphate  (cytoplasm)
   Genes: HAM1 [I2GX01_TETBL]

1254. draw_prot_I2GX05
   55.7017 prot_pool → prot_I2GX05  (cytoplasm)
   Genes: COX15 [I2GX05_TETBL]

1255. draw_prot_I2GX34
   76.9986 prot_pool → prot_I2GX34  (cytoplasm)
   Genes: TRP5 [I2GX34_TETBL]

1256. draw_prot_I2GX39
   86.3414 prot_pool → prot_I2GX39  (cytoplasm)
   Genes: LEU1 [I2GX39_TETBL]

1257. draw_prot_I2GX66
   63.9374 prot_pool → prot_I2GX66  (cytoplasm)
   Genes: ALG8 [I2GX66_TETBL]

1258. draw_prot_I2GX99
   74.1311 prot_pool → prot_I2GX99  (cytoplasm)
   Genes: ALE1 [I2GX99_TETBL]

1259. draw_prot_I2GXA0
   46.5753 prot_pool → prot_I2GXA0  (cytoplasm)
   Genes: HEM15 [I2GXA0_TETBL]

1260. draw_prot_I2GXA8
   44.3509 prot_pool → prot_I2GXA8  (cytoplasm)
   Genes: SER1 [I2GXA8_TETBL]

1261. draw_prot_I2GXC8
   41.5659 prot_pool → prot_I2GXC8  (cytoplasm)
   Genes: PDB1 [I2GXC8_TETBL]

1262. draw_prot_I2GXD5
   56.9697 prot_pool → prot_I2GXD5  (cytoplasm)
   Genes: COQ8 [I2GXD5_TETBL]

1263. draw_prot_I2GXD6
   69.2054 prot_pool → prot_I2GXD6  (cytoplasm)
   Genes: SDH1 [I2GXD6_TETBL]

1264. draw_prot_I2GXD7
   34.6905 prot_pool → prot_I2GXD7  (cytoplasm)
   Genes: MCR1 [I2GXD7_TETBL]

1265. NADH-cytochrome b5 reductase 1 (EC 1.6.2.2) (Microsomal cytochrome b reductase) (P35) (No2)
   pmet_r_4197 [mitochondrion] + 2.5253e-07 prot_I2GXD7 [cytoplasm] → H+ [mitochondrion] + NAD [mitochondrion] + 2 Ferrocytochrome b5 [mitochondrion]
   Genes: MCR1 [I2GXD7_TETBL]

1266. NADH-cytochrome b5 reductase 1 (EC 1.6.2.2) (Microsomal cytochrome b reductase) (P35) (reversible) (arm)
   H+ + NAD + 2 Ferrocytochrome b5 → pmet_r_4197_REV  (mitochondrion)
   Genes: CBR1 [I2H3G4_TETBL] or MCR1 [I2GXD7_TETBL] or PGA3 [I2GYD7_TETBL]

1267. NADH-cytochrome b5 reductase 1 (EC 1.6.2.2) (Microsomal cytochrome b reductase) (P35) (reversible) (No1)
   1.3889e-06 prot_I2H3G4 [cytoplasm] + pmet_r_4197_REV [mitochondrion] → NADH [mitochondrion] + 2 Ferricytochrome b5 [mitochondrion]
   Genes: CBR1 [I2H3G4_TETBL]

1268. NADH-cytochrome b5 reductase 1 (EC 1.6.2.2) (Microsomal cytochrome b reductase) (P35) (arm)
   NADH + 2 Ferricytochrome b5 → pmet_r_4197  (mitochondrion)
   Genes: CBR1 [I2H3G4_TETBL] or MCR1 [I2GXD7_TETBL] or PGA3 [I2GYD7_TETBL]

1269. NADH-cytochrome b5 reductase 1 (EC 1.6.2.2) (Microsomal cytochrome b reductase) (P35) (No1)
   2.5253e-07 prot_I2H3G4 [cytoplasm] + pmet_r_4197 [mitochondrion] → H+ [mitochondrion] + NAD [mitochondrion] + 2 Ferrocytochrome b5 [mitochondrion]
   Genes: CBR1 [I2H3G4_TETBL]

1270. NADH-cytochrome b5 reductase 1 (EC 1.6.2.2) (Microsomal cytochrome b reductase) (P35) (No3)
   2.5253e-07 prot_I2GYD7 [cytoplasm] + pmet_r_4197 [mitochondrion] → H+ [mitochondrion] + NAD [mitochondrion] + 2 Ferrocytochrome b5 [mitochondrion]
   Genes: PGA3 [I2GYD7_TETBL]

1271. NADH-cytochrome b5 reductase 1 (EC 1.6.2.2) (Microsomal cytochrome b reductase) (P35) (reversible) (No2)
   1.3889e-06 prot_I2GXD7 [cytoplasm] + pmet_r_4197_REV [mitochondrion] → NADH [mitochondrion] + 2 Ferricytochrome b5 [mitochondrion]
   Genes: MCR1 [I2GXD7_TETBL]

1272. NADH-cytochrome b5 reductase 1 (EC 1.6.2.2) (Microsomal cytochrome b reductase) (P35) (reversible) (No3)
   1.3889e-06 prot_I2GYD7 [cytoplasm] + pmet_r_4197_REV [mitochondrion] → NADH [mitochondrion] + 2 Ferricytochrome b5 [mitochondrion]
   Genes: PGA3 [I2GYD7_TETBL]

1273. draw_prot_I2GXF9
   32.779 prot_pool → prot_I2GXF9  (cytoplasm)
   Genes: INM1 [I2GXF9_TETBL]

1274. draw_prot_I2GXJ7
   23.6223 prot_pool → prot_I2GXJ7  (cytoplasm)
   Genes: FAU1 [I2GXJ7_TETBL]

1275. 5-formethyltetrahydrofolate cyclo-ligase (No1)
   5-formyltetrahydrofolic acid [mitochondrion] + ATP [mitochondrion] + 1.7042e-05 prot_I2GXJ7 [cytoplasm] → 5,10-methenyl-THF [mitochondrion] + ADP [mitochondrion] + phosphate [mitochondrion]
   Genes: FAU1 [I2GXJ7_TETBL]

1276. 5-formyltetrahydrofolate:10-formyltetrahydrofolate isomerase (No1)
   5-formyltetrahydrofolic acid + ATP + H2O + 1.7042e-05 prot_I2GXJ7 → 10-formyl-THF + ADP + H+ + phosphate  (cytoplasm)
   Genes: FAU1 [I2GXJ7_TETBL]

1277. L-tyrosine N-formyltransferase
   10-formyl-THF + L-tyrosine → H+ + N-formyl-L-tyrosine + THF  (cytoplasm)
   Genes: DIT1 [I2GV94_TETBL]

1278. draw_prot_I2GXN7
   41.7403 prot_pool → prot_I2GXN7  (cytoplasm)
   Genes: SAM2 [I2GXN7_TETBL]

1279. draw_prot_I2GXR7
   127.128 prot_pool → prot_I2GXR7  (cytoplasm)
   Genes: GDH2 [I2GXR7_TETBL]

1280. draw_prot_I2GXS6
   55.7913 prot_pool → prot_I2GXS6  (cytoplasm)
   Genes: PSD1 [I2GXS6_TETBL]

1281. draw_prot_I2GXU0
   62.017 prot_pool → prot_I2GXU0  (cytoplasm)
   Genes: ARO9 [I2GXU0_TETBL]

1282. draw_prot_I2GXW6
   63.5835 prot_pool → prot_I2GXW6  (cytoplasm)
   Genes: MLS1 [I2GXW6_TETBL]

1283. draw_prot_I2GY62
   35.3725 prot_pool → prot_I2GY62  (cytoplasm)
   Genes: LSC1 [I2GY62_TETBL]

1284. draw_prot_I2GY73
   35.0313 prot_pool → prot_I2GY73  (cytoplasm)
   Genes: COQ3 [I2GY73_TETBL]

1285. draw_prot_I2GYD7
   35.7508 prot_pool → prot_I2GYD7  (cytoplasm)
   Genes: PGA3 [I2GYD7_TETBL]

1286. NADH:ferricytochrome-b5 oxidoreductase (No2)
   pmet_r_4196 [endoplasmic reticulum] + 2.5253e-07 prot_I2GYD7 [cytoplasm] → H+ [endoplasmic reticulum] + NAD [endoplasmic reticulum] + 2 Ferrocytochrome b5 [endoplasmic reticulum]
   Genes: PGA3 [I2GYD7_TETBL]

1287. NADH:ferricytochrome-b5 oxidoreductase (reversible) (arm)
   H+ + NAD + 2 Ferrocytochrome b5 → pmet_r_4196_REV  (endoplasmic reticulum)
   Genes: CBR1 [I2H3G4_TETBL] or PGA3 [I2GYD7_TETBL]

1288. NADH:ferricytochrome-b5 oxidoreductase (reversible) (No1)
   1.3889e-06 prot_I2H3G4 [cytoplasm] + pmet_r_4196_REV [endoplasmic reticulum] → NADH [endoplasmic reticulum] + 2 Ferricytochrome b5 [endoplasmic reticulum]
   Genes: CBR1 [I2H3G4_TETBL]

1289. NADH:ferricytochrome-b5 oxidoreductase (arm)
   NADH + 2 Ferricytochrome b5 → pmet_r_4196  (endoplasmic reticulum)
   Genes: CBR1 [I2H3G4_TETBL] or PGA3 [I2GYD7_TETBL]

1290. NADH:ferricytochrome-b5 oxidoreductase (No1)
   pmet_r_4196 [endoplasmic reticulum] + 2.5253e-07 prot_I2H3G4 [cytoplasm] → H+ [endoplasmic reticulum] + NAD [endoplasmic reticulum] + 2 Ferrocytochrome b5 [endoplasmic reticulum]
   Genes: CBR1 [I2H3G4_TETBL]

1291. NADH:ferricytochrome-b5 oxidoreductase (reversible) (No2)
   1.3889e-06 prot_I2GYD7 [cytoplasm] + pmet_r_4196_REV [endoplasmic reticulum] → NADH [endoplasmic reticulum] + 2 Ferricytochrome b5 [endoplasmic reticulum]
   Genes: PGA3 [I2GYD7_TETBL]

1292. draw_prot_I2GYI4
   50.6197 prot_pool → prot_I2GYI4  (cytoplasm)
   Genes: ERG8 [I2GYI4_TETBL]

1293. draw_prot_I2GYM2
   56.2796 prot_pool → prot_I2GYM2  (cytoplasm)
   Genes: MET7 [I2GYM2_TETBL]

1294. draw_prot_I2GYP9
   49.1392 prot_pool → prot_I2GYP9  (cytoplasm)
   Genes: NPT1 [I2GYP9_TETBL]

1295. draw_prot_I2GYR2
   45.7904 prot_pool → prot_I2GYR2  (cytoplasm)
   Genes: LIP5 [I2GYR2_TETBL]